S-adenosylmethioninamine biosynthesis in Acetobacter lovaniensis

Class: Amine and polyamine biosynthesis. Proteins placed by automatic annotation (unreviewed entries).

Sub-pathway: S-adenosylmethioninamine from S-adenosyl-L-methionine
Step 1 of 1: adenosylmethionine decarboxylase (EC 4.1.1.50). Genes: speH (HNR55_002574, A0A841QHG4)
  S-adenosyl-L-methionine + H(+) = S-adenosyl 3-(methylsulfanyl)propylamine + CO2 [RHEA:15981]
